Pathway: Oxidative phosphorylation - Methanolobus zinderi
KEGG pathway mzi00190
Organism: Methanolobus zinderi (Prokaryotes > Archaea > Methanobacteriota > Methanolobus)
Genes are placed on KEGG's reference pathway by orthology. The organism may not use every step.
Only part of this genome's gene assignments is listed here.
Class: Metabolism > Energy metabolism

[Reactions]
Succinate + Quinone => Fumarate + Hydroquinone. Quinone + Succinate <=> Hydroquinone + Fumarate (R02164, EC 1.3.5.1). Catalysed by succinate dehydrogenase flavoprotein subunit: HWN40_07480; succinate dehydrogenase iron-sulfur subunit: HWN40_07485.
Ubiquinone + NADH + H+ => Ubiquinol + NAD+. Ubiquinone + NADH + H+ + 4 H+ <=> Ubiquinol + NAD+ + 4 H+ (R11945, EC 7.1.1.2). Catalysed by NADH-quinone oxidoreductase subunit F: HWN40_09600.

[Other genes on the map]
ppk1 (HWN40_03955): polyphosphate kinase 1 [K00937; EC 2.7.4.1]
HWN40_01610: inorganic diphosphatase [K01507; EC 3.6.1.1]
HWN40_02290: inorganic diphosphatase [K01507; EC 3.6.1.1]
ahaH (HWN40_09455): V/A-type H+/Na+-transporting ATPase subunit G/H [K02107]
HWN40_09485: ATP synthase subunit A [K02117; EC 7.1.2.2, 7.2.2.1]
HWN40_04120: cytochrome c [K02275; EC 7.1.1.9]
HWN40_07140: cytochrome c [K02275; EC 7.1.1.9]

[Modules complete in this genome]
V/A-type ATPase, prokaryotes (M00159)
